TCA cycle in Pseudomonas resinovorans NBRC 106553
Subsystem of EMBL GEMs Pseudomonas resinovorans NBRC 106553, a genome-scale metabolic model of Pseudomonas resinovorans NBRC 106553. It holds 3 reactions and 6 genes.
The model file names no subsystems; reactions are grouped by the subsystem or pathway that their identifiers have in BiGG, VMH, KEGG or MetaCyc, so a group may be only a fragment of its pathway.

- ATP + Bicarbonate + Pyruvate → ADP + H+ + Oxaloacetate + Phosphate in the cytosol. Pyruvate carboxylase (EC 6.4.1.1), encoded by WP_016490621.1 or WP_016495448.1.
- NAD+ + Dihydrolipoamide → H+ + NADH + Lipoamide in the cytosol. Pyruvate dehydrogenase (dihydrolipoamide dehydrogenase) reversible (EC 1.8.1.4), encoded by WP_016492100.1 or WP_016492394.1 or WP_016493248.1.
- 2-Oxoglutarate + H+ + Lipoamide ⇌ CO2 + S Succinyldihydrolipoamide in the cytosol. Oxoglutarate dehydrogenase (lipoamide) (EC 1.2.4.2), encoded by WP_016492098.1.

Genes: WP_016492098.1, WP_016490621.1, WP_016495448.1, WP_016492100.1, WP_016492394.1, WP_016493248.1